Pathway: Glycine, serine and threonine metabolism - Semicossyphus pulcher (California sheephead)
KEGG pathway spul00260
Organism: Semicossyphus pulcher (California sheephead) (Eukaryotes > Animals > Fishes > other Teleostei)
The steps and any description are KEGG's general ones. This genome's genes are matched to them by orthology.
Class: Metabolism > Amino acid metabolism

Serine biosynthesis, glycerate-3P => serine (module M00020, complete in this genome)
1) 3-Phospho-D-glycerate <=> 3-Phosphonooxypyruvate. 3-Phospho-D-glycerate + NAD+ <=> 3-Phosphonooxypyruvate + NADH + H+ (R01513, EC 1.1.1.95). Catalysed by D-3-phosphoglycerate dehydrogenase / 2-oxoglutarate reductase: phgdh (138592522).
2) 3-Phosphonooxypyruvate <=> O-Phospho-L-serine. O-Phospho-L-serine + 2-Oxoglutarate <=> 3-Phosphonooxypyruvate + L-Glutamate (R04173, EC 2.6.1.52). Catalysed by phosphoserine aminotransferase: psat1 (138610508).
3) O-Phospho-L-serine => L-Serine. O-Phospho-L-serine + H2O <=> L-Serine + Orthophosphate (R00582, EC 3.1.3.3). Catalysed by phosphoserine phosphatase: psph (138597000).

Betaine biosynthesis, choline => betaine (module M00555, complete in this genome)
1) Choline => Betaine aldehyde. Choline + Acceptor <=> Betaine aldehyde + Reduced acceptor (R01025, EC 1.1.99.1). Catalysed by choline dehydrogenase: chdh (138589902).
2) Betaine aldehyde => Betaine. Betaine aldehyde + NAD+ + H2O <=> Betaine + NADH + 2 H+ (R02565, EC 1.2.1.8). Catalysed by aldehyde dehydrogenase family 7 member A1: aldh7a1 (138607379). Alternatively: Betaine aldehyde + NADP+ + H2O <=> Betaine + NADPH + 2 H+ (R02566, EC 1.2.1.8). Catalysed by aldehyde dehydrogenase family 7 member A1: aldh7a1.

Glycine cleavage system (module M00621, complete in this genome)
1) Glycine + Lipoylprotein <=> [Protein]-S8-aminomethyldihydrolipoyllysine + CO2 (R03425, EC 1.4.4.2). Catalysed by glycine cleavage system P protein (glycine dehydrogenase): gldc (138610166).
2) [Protein]-S8-aminomethyldihydrolipoyllysine + Tetrahydrofolate <=> Dihydrolipoylprotein + 5,10-Methylenetetrahydrofolate + Ammonia (R04125, EC 2.1.2.10). Catalysed by glycine cleavage system T protein (aminomethyltransferase): amt (138590127).
3) Dihydrolipoylprotein => Lipoylprotein. Dihydrolipoylprotein + NAD+ <=> Lipoylprotein + NADH + H+ (R03815, EC 1.8.1.4). Catalysed by dihydrolipoyl dehydrogenase: dldh (138612484).
4) From the substrate of step 2: Glycine + Tetrahydrofolate => Ammonia + 5,10-Methylenetetrahydrofolate. Glycine + Tetrahydrofolate + NAD+ <=> 5,10-Methylenetetrahydrofolate + Ammonia + CO2 + NADH + H+ (R01221, EC 1.4.1.27). Catalysed by glycine cleavage system P protein (glycine dehydrogenase): gldc; dihydrolipoyl dehydrogenase: dldh; glycine cleavage system T protein (aminomethyltransferase): amt; glycine cleavage system H protein: gcshb (138591076), 138613128.

Betaine metabolism, animals, betaine => glycine (module M00974, complete in this genome)
1) Betaine => N,N-Dimethylglycine. Betaine + L-Homocysteine <=> N,N-Dimethylglycine + L-Methionine (R02821, EC 2.1.1.5). Catalysed by betaine-homocysteine S-methyltransferase: 138610304.
2) N,N-Dimethylglycine => Sarcosine. N,N-Dimethylglycine + Tetrahydrofolate + Electron-transferring flavoprotein <=> Sarcosine + 5,10-Methylenetetrahydrofolate + Reduced electron-transferring flavoprotein (R01565, EC 1.5.8.4). Catalysed by dimethylglycine dehydrogenase: dmgdh (138602059).
3) Sarcosine => Glycine. Sarcosine + Tetrahydrofolate + Electron-transferring flavoprotein <=> Glycine + 5,10-Methylenetetrahydrofolate + Reduced electron-transferring flavoprotein (R00611, EC 1.5.8.3). Catalysed by sarcosine dehydrogenase: sardh (138601946).

Cysteine biosynthesis, homocysteine + serine => cysteine (module M00338, complete in this genome)
1) L-Serine + L-Homocysteine => L-Cystathionine. L-Serine + L-Homocysteine <=> L-Cystathionine + H2O (R01290, EC 4.2.1.22). Catalysed by cystathionine beta-synthase: cbsb (138592599), 138603579.
2) L-Cystathionine <=> L-Cysteine. L-Cystathionine + H2O <=> L-Cysteine + Ammonia + 2-Oxobutanoate (R01001, EC 4.4.1.1). Catalysed by cystathionine gamma-lyase: 138607173.

Creatine pathway (module M00047, complete in this genome)
1) L-Arginine => Guanidinoacetate. L-Arginine + Glycine <=> L-Ornithine + Guanidinoacetate (R00565, EC 2.1.4.1). Catalysed by glycine amidinotransferase: gatm (138590002).
2) Guanidinoacetate => Creatine. S-Adenosyl-L-methionine + Guanidinoacetate <=> S-Adenosyl-L-homocysteine + Creatine (R01883, EC 2.1.1.2). Catalysed by guanidinoacetate N-methyltransferase: gamt (138607613).
3) Creatine => Phosphocreatine. ATP + Creatine <=> ADP + Phosphocreatine (R01881, EC 2.7.3.2). Catalysed by creatine kinase: ckba (138590865), 138601768, 138609718, 138610932, 138612542; creatine kinase M-type: 138594979, ckma (138595583), ckmb (138596832).
4) Phosphocreatine => Creatinine. Phosphocreatine <=> Creatinine + Orthophosphate (R07420). Non-enzymatic.

Betaine degradation, bacteria, betaine => pyruvate (module M00975, partly present)
1) Betaine => N,N-Dimethylglycine. Reaction R13016. No gene is listed for this step.
2) N,N-Dimethylglycine => Sarcosine. Reaction R01565 (dmgdh), as in step 2 of module M00974.
3) Sarcosine => Glycine. Sarcosine + H2O + Oxygen <=> Glycine + Formaldehyde + Hydrogen peroxide (R00610, EC 1.5.3.1). Catalysed by sarcosine oxidase / L-pipecolate oxidase: pipox (138604727).
4) Glycine <=> L-Serine. 5,10-Methylenetetrahydrofolate + Glycine + H2O <=> Tetrahydrofolate + L-Serine (R00945, EC 2.1.2.1). Catalysed by glycine hydroxymethyltransferase: 138589979, shmt1 (138604193), shmt2 (138606328).
5) L-Serine => Pyruvate. L-Serine <=> Pyruvate + Ammonia (R00220, EC 4.3.1.17, 4.3.1.19). Catalysed by threonine dehydratase: 138589059; L-serine/L-threonine ammonia-lyase: sdsl (138591399), 138610299.

Further reactions
  L-Threonine <=> Glycine. L-Threonine <=> Glycine + Acetaldehyde (R00751, EC 4.1.2.48). Catalysed by threonine aldolase: tha1 (138593071).
  Glycine => Glyoxylate. Glycine + H2O + Oxygen <=> Glyoxylate + Ammonia + Hydrogen peroxide (R00366, EC 1.4.3.3). Catalysed by D-amino-acid oxidase: 138609824.
  Glycine <=> Sarcosine. S-Adenosyl-L-methionine + Glycine <=> S-Adenosyl-L-homocysteine + Sarcosine (R00367, EC 2.1.1.20). Catalysed by glycine N-methyltransferase: gnmt (138591575).
  Glycine <=> L-2-Amino-3-oxobutanoic acid. Acetyl-CoA + Glycine <=> CoA + L-2-Amino-3-oxobutanoic acid (R00371, EC 2.3.1.29). Catalysed by glycine C-acetyltransferase: gcat (138604258).
  Aminoacetone => Methylglyoxal. Aminoacetone + H2O + Oxygen <=> Methylglyoxal + Ammonia + Hydrogen peroxide (R02529, EC 1.4.3.21, 1.4.3.4). Catalysed by monoamine oxidase: maoa (138592519), 138605228; primary-amine oxidase: 138602982.
  Glycine <=> Glyoxylate. Glycine + 2-Oxoglutarate <=> Glyoxylate + L-Glutamate (R00372, EC 2.6.1.44). Catalysed by alanine-glyoxylate transaminase / (R)-3-amino-2-methylpropionate-pyruvate transaminase: 138602086; alanine-glyoxylate transaminase / serine-glyoxylate transaminase / serine-pyruvate transaminase: agxta (138607756), agxtb (138612018).
  Glycine <=> L-Allothreonine. L-Allothreonine <=> Glycine + Acetaldehyde (R06171, EC 4.1.2.48). Catalysed by threonine aldolase: tha1.
  L-Threonine => 2-Oxobutanoate. L-Threonine <=> 2-Oxobutanoate + Ammonia (R00996, EC 4.3.1.19). Catalysed by threonine dehydratase: 138589059; L-serine/L-threonine ammonia-lyase: sdsl, 138610299.
  L-Threonine => L-2-Amino-3-oxobutanoic acid. L-Threonine + NAD+ <=> L-2-Amino-3-oxobutanoic acid + NADH + H+ (R01465, EC 1.1.1.103). Catalysed by threonine 3-dehydrogenase: tdh (138585435), tdh2 (138591692).
  L-Serine <=> Hydroxypyruvate. L-Serine + Pyruvate <=> Hydroxypyruvate + L-Alanine (R00585, EC 2.6.1.51). Catalysed by alanine-glyoxylate transaminase / serine-glyoxylate transaminase / serine-pyruvate transaminase: agxta, agxtb.
  L-Serine <=> Glycine. L-Serine + Glyoxylate <=> Hydroxypyruvate + Glycine (R00588, EC 2.6.1.45). Catalysed by alanine-glyoxylate transaminase / serine-glyoxylate transaminase / serine-pyruvate transaminase: agxta, agxtb.
  D-Serine <=> Pyruvate. D-Serine <=> Pyruvate + Ammonia (R00221, EC 4.3.1.18). Catalysed by D-serine ammonia-lyase: 138611907.
  L-Serine => L-Cysteine. L-Serine + Hydrogen sulfide <=> L-Cysteine + H2O (R00891, EC 4.2.1.22). Catalysed by cystathionine beta-synthase: cbsb, 138603579.
  D-Glycerate <=> Hydroxypyruvate. D-Glycerate + NAD+ <=> Hydroxypyruvate + NADH + H+ (R01388, EC 1.1.1.81). Catalysed by glyoxylate/hydroxypyruvate reductase: grhprb (138594490), grhpra (138598713).
  D-Glycerate <=> Hydroxypyruvate. D-Glycerate + NADP+ <=> Hydroxypyruvate + NADPH + H+ (R01392, EC 1.1.1.79, 1.1.1.81). Catalysed by glyoxylate/hydroxypyruvate reductase: grhprb, grhpra.
  D-Glycerate => 2-Phospho-D-glycerate. D-Glycerate + ATP <=> 2-Phospho-D-glycerate + ADP (R08572, EC 2.7.1.165). Catalysed by glycerate 2-kinase: glyctk (138606606).
  2-Phospho-D-glycerate <=> 3-Phospho-D-glycerate (R01518, EC 5.4.2.11). Catalysed by 2,3-bisphosphoglycerate-dependent phosphoglycerate mutase: 138588948, pgam1b (138595234), pgam2 (138601954); bisphosphoglycerate/phosphoglycerate mutase: bpgm (138612828).

Modules complete in this genome
  Serine biosynthesis, glycerate-3P => serine (M00020)
  Cysteine biosynthesis, homocysteine + serine => cysteine (M00338)
  Creatine pathway (M00047)
  Betaine biosynthesis, choline => betaine (M00555)
  Glycine cleavage system (M00621)
  Betaine metabolism, animals, betaine => glycine (M00974)
